LPERR06G06240 targets
Leersia perrieri, PlantRegMap

Method: promoter motif matches that lie in conserved elements or pass the FunTFBS conservation filter

Targets with a functional binding site (FunTFBS) (7):
LPERR01G11200 LPERR01G30360 LPERR03G07220 LPERR05G06650 LPERR05G10670 LPERR07G13380 LPERR08G18940

Targets with a motif in a conserved element (21):
LPERR10G03540, LPERR06G11480, LPERR10G04390, LPERR04G16530, LPERR02G24230, LPERR09G09980, LPERR08G04060, LPERR04G06160, LPERR05G04470, LPERR03G06920, LPERR03G32240, LPERR03G21650, LPERR08G12650, LPERR12G06350, LPERR02G17070, LPERR05G20530, LPERR06G12950, LPERR08G03260, LPERR05G19270, LPERR09G05870, LPERR05G16140
